CDP-diacylglycerol biosynthesis in Taenia asiatica

Class: Phospholipid metabolism. Proteins placed by automatic annotation (unreviewed entries).

Sub-pathway: CDP-diacylglycerol from sn-glycerol 3-phosphate
Step 3 of 3: phosphatidate cytidylyltransferase (EC 2.7.7.41). Genes: TASK_LOCUS7687 (A0A158R9R5)
  a 1,2-diacyl-sn-glycero-3-phosphate + CTP + H(+) = a CDP-1,2-diacyl-sn-glycerol + diphosphate [RHEA:16229]

Not placed at a step:
Other members. Genes: TASK_LOCUS9441 (A0A0R3WF18)
